# Integrated stress response (ISR) signaling pathway - Engelhardtia mirabilis
KEGG pathway pbap04156
Organism: Engelhardtia mirabilis (Prokaryotes > Bacteria > Planctomycetota > Engelhardtia)
Genes are placed on KEGG's reference pathway by orthology. The organism may not use every step.
Only part of this genome's gene assignments is listed here.
Class: Cellular Processes > Cell growth and death

Genes:
dnaK_1 (Pla133_22810): molecular chaperone DnaK [K04043]
groL_1 (Pla133_07700): chaperonin GroEL [K04077; EC 5.6.1.7]
groL1_2 (Pla133_31710): chaperonin GroEL [K04077; EC 5.6.1.7]
groL_2 (Pla133_31720): chaperonin GroEL [K04077; EC 5.6.1.7]
htpG (Pla133_33750): molecular chaperone HtpG [K04079]
